Myo-inositol degradation into D-glucuronate in Probosciger aterrimus

Class: Polyol metabolism. Proteins placed by automatic annotation (unreviewed entries).

Sub-pathway: D-glucuronate from myo-inositol
Step 1 of 1: inositol oxygenase (EC 1.13.99.1). Genes: Miox (PROATE_R06381, A0A7K5FI08)
  myo-inositol + O2 = D-glucuronate + H2O + H(+) [RHEA:23696]
